IMP biosynthesis via de novo pathway in Verticillium alfalfae VaMs.102

Class: Purine metabolism. Proteins placed by automatic annotation (unreviewed entries).

Sub-pathway: 5-amino-1-(5-phospho-D-ribosyl)imidazole-4-carboxylate from 5-amino-1-(5-phospho-D-ribosyl)imidazole (carboxylase route)
Step 1 of 1: phosphoribosylaminoimidazole carboxylase (EC 4.1.1.21). Genes: VDBG_04892 (C9SIL0)
  5-amino-1-(5-phospho-D-ribosyl)imidazole-4-carboxylate + H(+) = 5-amino-1-(5-phospho-beta-D-ribosyl)imidazole + CO2 [RHEA:10792]

Sub-pathway: N(1)-(5-phospho-D-ribosyl)glycinamide from 5-phospho-alpha-D-ribose 1-diphosphate
Step 1 of 2: amidophosphoribosyltransferase (EC 2.4.2.14). Genes: VDBG_00520 (C9S6A0)
  5-phospho-beta-D-ribosylamine + L-glutamate + diphosphate = 5-phospho-alpha-D-ribose 1-diphosphate + L-glutamine + H2O [RHEA:14905]

Not placed at a step:
Other members. Genes: VDBG_01845 (C9SBK2), VDBG_04916 (C9SIN4), VDBG_08642 (C9SUR7)
